Organism: Gemmatimonas aurantiaca T-27. Proteins placed by automatic annotation (unreviewed entries).

Sub-pathway: 7,8-diaminononanoate from 8-amino-7-oxononanoate (SAM route)
Step 1 of 1: adenosylmethionine--8-amino-7-oxononanoate transaminase (EC 2.6.1.62). Genes: bioA (GAU_2841, C1ABK6)
  (8S)-8-amino-7-oxononanoate + S-adenosyl-L-methionine = S-adenosyl-4-methylsulfanyl-2-oxobutanoate + (7R,8S)-7,8-diammoniononanoate [RHEA:16861]

Sub-pathway: biotin from 7,8-diaminononanoate
Step 1 of 2: dethiobiotin synthase (EC 6.3.3.3). Genes: bioD (GAU_2842, C1ABK7)
  (7R,8S)-7,8-diammoniononanoate + CO2 + ATP = (4R,5S)-dethiobiotin + ADP + phosphate + 3 H(+) [RHEA:15805]
Step 2 of 2: biotin synthase (EC 2.8.1.6). Genes: bioB (GAU_2843, C1ABK8)
  (4R,5S)-dethiobiotin + (sulfur carrier)-SH + 2 reduced [2Fe-2S]-[ferredoxin] + 2 S-adenosyl-L-methionine = (sulfur carrier)-H + biotin + 2 5'-deoxyadenosine + 2 L-methionine + 2 oxidized [2Fe-2S]-[ferredoxin] [RHEA:22060]

Not placed at a step:
Member: 8-amino-7-oxononanoate synthase (EC 2.3.1.47). Genes: bioF (GAU_2840, C1ABK5)
  6-carboxyhexanoyl-[ACP] + L-alanine + H(+) = (8S)-8-amino-7-oxononanoate + holo-[ACP] + CO2 [RHEA:42288]

Pathway: biotin biosynthesis (cofactor biosynthesis) in Gemmatimonas aurantiaca T-27.
